A KEGG organism pathway
Organism: Sinirhodobacter sp. HNIBRBA609 (Prokaryotes > Bacteria > Alphaproteobacteria > Paenirhodobacter)
Genes are placed on KEGG's reference pathway by orthology. The organism may not use every step.

## Reaction sequence 1
1) alpha-D-Glucose => alpha-D-Glucose 6-phosphate. ATP + alpha-D-Glucose <=> ADP + alpha-D-Glucose 6-phosphate (R01786, EC 2.7.1.2). Catalysed by glucokinase: O5O51_06415.
2) alpha-D-Glucose 6-phosphate <=> D-Fructose 6-phosphate (R13199, EC 5.3.1.9). Catalysed by glucose-6-phosphate isomerase: pgi (O5O51_04705).
3) D-Fructose 6-phosphate => D-Fructose 1,6-bisphosphate. ATP + D-Fructose 6-phosphate <=> ADP + D-Fructose 1,6-bisphosphate (R00756, EC 2.7.1.11). Catalysed by 6-phosphofructokinase 2: O5O51_03230.
4) D-Fructose 1,6-bisphosphate <=> Glycerone phosphate + D-Glyceraldehyde 3-phosphate (R01068, EC 4.1.2.13). Catalysed by fructose-bisphosphate aldolase, class I: O5O51_06950; fructose-bisphosphate aldolase, class II: fba (O5O51_05420).
5) Glycerone phosphate <=> D-Glyceraldehyde 3-phosphate. D-Glyceraldehyde 3-phosphate <=> Glycerone phosphate (R01015, EC 5.3.1.1). Catalysed by triosephosphate isomerase (TIM): tpiA (O5O51_08650).
6) D-Glyceraldehyde 3-phosphate <=> 3-Phospho-D-glyceroyl phosphate. D-Glyceraldehyde 3-phosphate + Orthophosphate + NAD+ <=> 3-Phospho-D-glyceroyl phosphate + NADH + H+ (R01061, EC 1.2.1.12). Catalysed by glyceraldehyde 3-phosphate dehydrogenase (phosphorylating): gap (O5O51_05410), O5O51_05760, gap (O5O51_08890), gap (O5O51_08900).
7) 3-Phospho-D-glyceroyl phosphate <=> 3-Phospho-D-glycerate. ATP + 3-Phospho-D-glycerate <=> ADP + 3-Phospho-D-glyceroyl phosphate (R01512, EC 2.7.2.3). Catalysed by phosphoglycerate kinase: O5O51_05415, O5O51_06955.
8) 3-Phospho-D-glycerate <=> 2-Phospho-D-glycerate. 2-Phospho-D-glycerate <=> 3-Phospho-D-glycerate (R01518, EC 5.4.2.12). Catalysed by 2,3-bisphosphoglycerate-independent phosphoglycerate mutase: gpmI (O5O51_00005).
9) 2-Phospho-D-glycerate <=> Phosphoenolpyruvate. 2-Phospho-D-glycerate <=> Phosphoenolpyruvate + H2O (R00658, EC 4.2.1.11). Catalysed by enolase 1/2/3: eno (O5O51_06990).
10) Phosphoenolpyruvate => Pyruvate. ATP + Pyruvate <=> ADP + Phosphoenolpyruvate (R00200, EC 2.7.1.40). Catalysed by pyruvate kinase: pyk (O5O51_01750), O5O51_12760.

## Reaction sequence 2
1) Oxaloacetate => Phosphoenolpyruvate. ATP + Oxaloacetate <=> ADP + Phosphoenolpyruvate + CO2 (R00341, EC 4.1.1.49). Catalysed by phosphoenolpyruvate carboxykinase (ATP): O5O51_02580.
2) Phosphoenolpyruvate <=> 2-Phospho-D-glycerate. Reaction R00658 (eno), as in step 9 of reaction sequence 1.
3) 2-Phospho-D-glycerate <=> 3-Phospho-D-glycerate. Reaction R01518 (gpmI), as in step 8 of reaction sequence 1.
4) 3-Phospho-D-glycerate <=> 3-Phospho-D-glyceroyl phosphate. Reaction R01512 (O5O51_05415, O5O51_06955), as in step 7 of reaction sequence 1.
5) 3-Phospho-D-glyceroyl phosphate <=> D-Glyceraldehyde 3-phosphate. Reaction R01061 (gap, O5O51_05760), as in step 6 of reaction sequence 1.
6) D-Glyceraldehyde 3-phosphate <=> Glycerone phosphate. Reaction R01015 (tpiA), as in step 5 of reaction sequence 1.
7) Glycerone phosphate + D-Glyceraldehyde 3-phosphate <=> D-Fructose 1,6-bisphosphate. Reaction R01068 (O5O51_06950, fba), as in step 4 of reaction sequence 1.
8) D-Fructose 1,6-bisphosphate => D-Fructose 6-phosphate. D-Fructose 1,6-bisphosphate + H2O <=> D-Fructose 6-phosphate + Orthophosphate (R00762, EC 3.1.3.11). Catalysed by fructose-1,6-bisphosphatase I: O5O51_05395, O5O51_07640; fructose-1,6-bisphosphatase II / sedoheptulose-1,7-bisphosphatase: glpX (O5O51_11975).

## Reaction sequence 3
1) Pyruvate + Thiamin diphosphate => 2-(alpha-Hydroxyethyl)thiamine diphosphate. Pyruvate + Thiamin diphosphate <=> 2-(alpha-Hydroxyethyl)thiamine diphosphate + CO2 (R00014, EC 1.2.4.1). Catalysed by pyruvate dehydrogenase E1 component subunit alpha: pdhA (O5O51_06940); pyruvate dehydrogenase E1 component subunit beta: O5O51_06935; pyruvate dehydrogenase E1 component: O5O51_14220.
2) 2-(alpha-Hydroxyethyl)thiamine diphosphate + Enzyme N6-(lipoyl)lysine <=> [Dihydrolipoyllysine-residue acetyltransferase] S-acetyldihydrolipoyllysine + Thiamin diphosphate (R03270, EC 1.2.4.1). Catalysed by pyruvate dehydrogenase E1 component subunit alpha: pdhA; pyruvate dehydrogenase E1 component subunit beta: O5O51_06935; pyruvate dehydrogenase E1 component: O5O51_14220.
3) [Dihydrolipoyllysine-residue acetyltransferase] S-acetyldihydrolipoyllysine <=> Acetyl-CoA + Enzyme N6-(dihydrolipoyl)lysine. Acetyl-CoA + Enzyme N6-(dihydrolipoyl)lysine <=> CoA + [Dihydrolipoyllysine-residue acetyltransferase] S-acetyldihydrolipoyllysine (R02569, EC 2.3.1.12). Catalysed by pyruvate dehydrogenase E2 component (dihydrolipoyllysine-residue acetyltransferase): O5O51_06930.
* Alternative to steps 1-3: Pyruvate => Acetyl-CoA. Pyruvate + CoA + NAD+ <=> Acetyl-CoA + CO2 + NADH + H+ (R00209, EC 1.2.1.104). Catalysed by pyruvate dehydrogenase E1 component subunit alpha: pdhA; pyruvate dehydrogenase E1 component subunit beta: O5O51_06935; pyruvate dehydrogenase E1 component: O5O51_14220; dihydrolipoyl dehydrogenase: lpdA (O5O51_08965), lpdA (O5O51_12700); pyruvate dehydrogenase E2 component (dihydrolipoyllysine-residue acetyltransferase): O5O51_06930.
4) Enzyme N6-(dihydrolipoyl)lysine <=> Enzyme N6-(lipoyl)lysine. Enzyme N6-(dihydrolipoyl)lysine + NAD+ <=> Enzyme N6-(lipoyl)lysine + NADH + H+ (R07618, EC 1.8.1.4). Catalysed by dihydrolipoyl dehydrogenase: lpdA.

## Further reactions
* alpha-D-Glucose <=> beta-D-Glucose (R01602, EC 5.1.3.3). Catalysed by aldose 1-epimerase: O5O51_05210.
* beta-D-Glucose => beta-D-Glucose 6-phosphate. ATP + beta-D-Glucose <=> ADP + beta-D-Glucose 6-phosphate (R01600, EC 2.7.1.2). Catalysed by glucokinase: O5O51_06415.
* alpha-D-Glucose 6-phosphate <=> beta-D-Glucose 6-phosphate (R02739, EC 5.3.1.9). Catalysed by glucose-6-phosphate isomerase: pgi.
* alpha-D-Glucose 6-phosphate <=> beta-D-Fructose 6-phosphate (R02740, EC 5.3.1.9). Catalysed by glucose-6-phosphate isomerase: pgi.
* Pyruvate <=> Phosphoenolpyruvate. ATP + Pyruvate + H2O <=> AMP + Phosphoenolpyruvate + Orthophosphate (R00199, EC 2.7.9.2). Catalysed by pyruvate, water dikinase: ppsA (O5O51_05085).
* Pyruvate <=> Phosphoenolpyruvate. ATP + Pyruvate + Orthophosphate <=> AMP + Phosphoenolpyruvate + Diphosphate (R00206, EC 2.7.9.1). Catalysed by pyruvate, orthophosphate dikinase: O5O51_11170.
* Acetate => Acetyl-CoA. ATP + Acetate + CoA <=> AMP + Diphosphate + Acetyl-CoA (R00235, EC 6.2.1.1). Catalysed by acetyl-CoA synthetase: acs (O5O51_03810), O5O51_05470.
* Acetaldehyde <=> Acetate. Acetaldehyde + NAD+ + H2O <=> Acetate + NADH + H+ (R00710, EC 1.2.1.3). Catalysed by aldehyde dehydrogenase (NAD+): O5O51_02055, O5O51_12505, O5O51_14670.
* Acetaldehyde <=> Acetate. Acetaldehyde + NADP+ + H2O <=> Acetate + NADPH + H+ (R00711, EC 1.2.1.-). Catalysed by aldehyde dehydrogenase: O5O51_08465.
* (S)-Lactate <=> Pyruvate. (S)-Lactate + NAD+ <=> Pyruvate + NADH + H+ (R00703, EC 1.1.1.27). Catalysed by L-lactate dehydrogenase: O5O51_04490.
* Ethanol <=> Acetaldehyde. Ethanol + NAD+ <=> Acetaldehyde + NADH + H+ (R00754, EC 1.1.1.1). Catalysed by S-(hydroxymethyl)glutathione dehydrogenase / alcohol dehydrogenase: O5O51_02285.
* D-Glucose 1-phosphate <=> alpha-D-Glucose 6-phosphate (R00959, EC 5.4.2.2). Catalysed by phosphoglucomutase: O5O51_07600.

## Compounds on the reference map, across all species
Pyruvate; Acetyl-CoA; D-Glucose; Acetate; Oxaloacetate; Thiamin diphosphate; Phosphoenolpyruvate; Acetaldehyde; D-Fructose 6-phosphate; D-Glucose 1-phosphate; Glycerone phosphate; D-Glyceraldehyde 3-phosphate; (S)-Lactate; 3-Phospho-D-glycerate; beta-D-Glucose; 3-Phospho-D-glyceroyl phosphate; alpha-D-Glucose; D-Fructose 1,6-bisphosphate; Ethanol; 2-Phospho-D-glycerate; alpha-D-Glucose 6-phosphate; 2,3-Bisphospho-D-glycerate; beta-D-Glucose 6-phosphate; Salicin; 2-(alpha-Hydroxyethyl)thiamine diphosphate; Arbutin; Arbutin 6-phosphate; Salicin 6-phosphate; Enzyme N6-(lipoyl)lysine; Enzyme N6-(dihydrolipoyl)lysine; [Dihydrolipoyllysine-residue acetyltransferase] S-acetyldihydrolipoyllysine

The pathway described above: Glycolysis / Gluconeogenesis - Sinirhodobacter sp. HNIBRBA609
KEGG pathway sinr00010
Class: Metabolism > Carbohydrate metabolism

Glycolysis is the process of converting glucose into pyruvate and generating small amounts of ATP (energy) and NADH (reducing power). It is a central pathway that produces important precursor metabolites: six-carbon compounds of glucose-6P and fructose-6P and three-carbon compounds of glycerone-P, glyceraldehyde-3P, glycerate-3P, phosphoenolpyruvate, and pyruvate. Acetyl-CoA, another important precursor metabolite, is produced by oxidative decarboxylation of pyruvate. When the enzyme genes of this pathway are examined in completely sequenced genomes, the reaction steps of three-carbon compounds from glycerone-P to pyruvate form a conserved core module, which is found in almost all organisms and which sometimes contains operon structures in bacterial genomes. Gluconeogenesis is a synthesis pathway of glucose from noncarbohydrate precursors. It is essentially a reversal of glycolysis with minor variations of alternative paths.

## Modules complete in this genome
* Glycolysis, core module involving three-carbon compounds (M00002)
* Gluconeogenesis, oxaloacetate => fructose-6P (M00003)
* Glycolysis (Embden-Meyerhof pathway), glucose => pyruvate (M00001)
* Pyruvate oxidation, pyruvate => acetyl-CoA (M00307)

## Related pathways
* Citrate cycle (TCA cycle); Pentose phosphate pathway; Starch and sucrose metabolism; Pyruvate metabolism; Propanoate metabolism; Carbon fixation by Calvin cycle
